Polyisoprenoid biosynthesis

Organism: Panicum hallii var. hallii ("HAL2")
Source: Plant Reactome R-PHH-1119367; GO: isoprenoid biosynthetic process (GO:0008299)

Inferred computationally, by protein orthology, from the curated rice pathway; names of forms and residue numbers follow that pathway's proteins.

Part of: Secondary metabolism

Steps (the source gives no order):

Step 1: isopentenyl-diphosphate delta-isomerase
IPPP => DMAPP
Takes place in: plastid stroma
Enzyme or catalyst: isopentenyl-diphosphate delta-isomerase, isopentenyl-diphosphate delta-isomerase activity (EC 5.3.3.2)
Where:
  IPPP = isopentenyl diphosphate(3-)
  DMAPP = prenyl diphosphate
  isopentenyl-diphosphate delta-isomerase = any of Homologues of hydrolase (LOC_OS07G36190.1), GQ55_3G269900
  Homologues of hydrolase (LOC_OS07G36190.1) = any of GQ55_2G389900, GQ55_2G390000
Follows, from another pathway: 1-hydroxy-2-methyl-2-(E)-butenyl 4-diphosphate+NAD(P)H+H+->delta3-isopentenyl-PP+NAD(P)++H2O (in Methylerythritol phosphate pathway)

Step 2: a trans-polyisoprenyln-PP+delta3-isopentenyl-PP->a trans-polyisoprenyln-PP+diphosphate
a trans-polyisoprenyln-PP + IPPP => a trans-polyisoprenyln-PP + PPi
Takes place in: plastid stroma
Enzyme or catalyst: polyprenyl synthetase, transferase activity, transferring alkyl or aryl (other than methyl) groups (EC 2.5, 2.5.1)
Where:
  polyprenyl synthetase = any of GQ55_3G155300, GQ55_3G344600

Step 3: di-trans,poly-cis-decaprenylcistransferase
a cis,trans-polyisoprenyln-PP + IPPP => a cis,trans-polyisoprenyln-PP + PPi
Takes place in: plastid stroma
Enzyme or catalyst: Homologues of dehydrodolichyl diphosphate synthase (LOC_OS07G41680.1), transferase activity, transferring alkyl or aryl (other than methyl) groups (EC 2.5, 2.5.1)
Where:
  Homologues of dehydrodolichyl diphosphate synthase (LOC_OS07G41680.1) = any of GQ55_4G325400, GQ55_5G425800

Participating genes (7): GQ55_2G389900, GQ55_2G390000, GQ55_3G155300, GQ55_3G269900, GQ55_3G344600, GQ55_4G325400, GQ55_5G425800